A KEGG organism pathway
Organism: Babesia duncani (Eukaryotes > Protists > Alveolates > Apicomplexans)
Projected from a reference pathway through KEGG orthologs, so not all of it need apply to this organism.
Only part of this genome's gene assignments is listed here.

Genes:
* BdWA1_002177 (94336475): large subunit ribosomal protein L10Ae [K02865]
* BdWA1_000326 (94334624): large subunit ribosomal protein L11e [K02868]
* BdWA1_001259 (94335557): large subunit ribosomal protein L12e [K02870]
* BdWA1_002482 (94336780): large subunit ribosomal protein L15e [K02877]
* BdWA1_000474 (94334772): large subunit ribosomal protein L19e [K02885]
* BdWA1_001830 (94336128): large subunit ribosomal protein L23e [K02894]
* BdWA1_001832 (94336130): large subunit ribosomal protein L23e [K02894]
* BdWA1_001639 (94335937): large subunit ribosomal protein L26e [K02898]
* BdWA1_002093 (94336391): large subunit ribosomal protein L31e [K02910]
* BdWA1_002190 (94336488): large subunit ribosomal protein L32e [K02912]
* BdWA1_003639 (94337936): large subunit ribosomal protein L32e [K02912]
* BdWA1_000602 (94334900): large subunit ribosomal protein L3e [K02925]
* BdWA1_001441 (94335739): large subunit ribosomal protein L44e [K02929]
* BdWA1_002988 (94337285): large subunit ribosomal protein L7Ae [K02936]
* BdWA1_001118 (94335416): large subunit ribosomal protein L8e [K02938]
* BdWA1_003560 (94337857): small subunit ribosomal protein S11e [K02949]
* BdWA1_003885 (94338181): small subunit ribosomal protein S11e [K02949]
* BdWA1_001255 (94335553): small subunit ribosomal protein S14e [K02955]
* BdWA1_003310 (94337607): small subunit ribosomal protein S15e [K02958]
* BdWA1_000183 (94334481): small subunit ribosomal protein S16e [K02960]
* BdWA1_001513 (94335811): small subunit ribosomal protein S17 [K02961]
* BdWA1_002547 (94336844): small subunit ribosomal protein S17e [K02962]
* BdWA1_000325 (94334623): small subunit ribosomal protein S18e [K02964]
* BdWA1_001039 (94335337): small subunit ribosomal protein S20e [K02969]
* BdWA1_002523 (94336820): small subunit ribosomal protein S23e [K02973]
* BdWA1_002163 (94336461): small subunit ribosomal protein S26e [K02976]
* BdWA1_001652 (94335950): ubiquitin-small subunit ribosomal protein S27Ae [K02977]
* BdWA1_002806 (94337103): small subunit ribosomal protein S28e [K02979]
* BdWA1_002906 (94337203): small subunit ribosomal protein S2e [K02981]
* BdWA1_003932 (94338227): small subunit ribosomal protein S2e [K02981]
* BdWA1_004102 (94338396): small subunit ribosomal protein S2e [K02981]
* BdWA1_001385 (94335683): small subunit ribosomal protein S3e [K02985]
* BdWA1_002425 (94336723): small subunit ribosomal protein S5e [K02989]
* BdWA1_001284 (94335582): small subunit ribosomal protein S9e [K02997]

Name of this pathway: Ribosome - Babesia duncani
KEGG pathway bdw03010
Class: Genetic Information Processing > Translation
